Organism: Davidia involucrata
Source: MapMan bin assignment (PLAZA 5.0)

Genes assigned to this bin (3):
- Dinv18197
- Dinv35298
- Dinv37560

MapMan bin: Cell wall organisation > cell wall proteins > hydroxyproline-rich glycoprotein activities > arabinogalactan-protein activities > arabinogalactan protein glycosylation > hydroxyproline-O-galactosyltransferase (HPGT)
Identifier: 21.4.1.1.5.2
Parent bin: Cell wall organisation > cell wall proteins > hydroxyproline-rich glycoprotein activities > arabinogalactan-protein activities > arabinogalactan protein glycosylation
